Organism: Medicago truncatula
Source: MtruncatulaCyc table of 20230103 (computationally predicted pathway/genome database)

Reaction steps:
1. a very-long-chain fatty acyl-CoA + NADPH + H+ => a very-long-chain fatty aldehyde + coenzyme A + NADP+ (EC 1.2.1)
   no enzyme is linked to this step in the database
2. a very-long-chain fatty aldehyde => an alkane + carbon monoxide (EC 4.1.99.5)
   enzyme: fatty aldehyde decarbonylase, encoded by MtrunA17_Chr2g0305431, MtrunA17_Chr2g0305441, MtrunA17_Chr2g0305451, MtrunA17_Chr4g0026761, MtrunA17_Chr4g0026811, MtrunA17_Chr4g0026821, MtrunA17_Chr4g0026831, MtrunA17_Chr4g0073231, MtrunA17_Chr7g0256371, MtrunA17_Chr7g0256391, MtrunA17_Chr7g0256411, MtrunA17_Chr8g0337081, MtrunA17_Chr8g0337101
3. an alkane => a secondary alcohol
   enzyme: midchain alkane hydroxylase, encoded by MtrunA17_Chr1g0163211, MtrunA17_Chr1g0163281, MtrunA17_Chr1g0163351, MtrunA17_Chr1g0163361, MtrunA17_Chr1g0163371, MtrunA17_Chr1g0163391, MtrunA17_Chr1g0163401, MtrunA17_Chr1g0163421, MtrunA17_Chr1g0163431, MtrunA17_Chr1g0163451, MtrunA17_Chr1g0163461, MtrunA17_Chr1g0163491, MtrunA17_Chr1g0163501, MtrunA17_Chr1g0163511, MtrunA17_Chr1g0171041, MtrunA17_Chr1g0183611, MtrunA17_Chr4g0004481, MtrunA17_Chr6g0449321, MtrunA17_Chr6g0449331, MtrunA17_Chr6g0449341, MtrunA17_Chr6g0449351, MtrunA17_Chr6g0449361, MtrunA17_Chr6g0449381, MtrunA17_Chr6g0484261, MtrunA17_Chr7g0227281, MtrunA17_Chr7g0227291, MtrunA17_Chr8g0380501
4. a secondary alcohol + an oxidized electron carrier => a ketone + a reduced two electron carrier (EC 1.1.99)
   no enzyme is linked to this step in the database
5. a very-long-chain fatty acyl-CoA + 2 NADPH + 2 H+ => a very-long-chain fatty alcohol + 2 NADP+ + coenzyme A (EC 1.2.1)
   no enzyme is linked to this step in the database
6. a very-long-chain fatty alcohol + a long-chain fatty acyl-CoA => a wax ester + coenzyme A (EC 2.3.1.75)
   no enzyme is linked to this step in the database

Genes (40): MtrunA17_Chr2g0305431, MtrunA17_Chr2g0305441, MtrunA17_Chr2g0305451, MtrunA17_Chr4g0026761, MtrunA17_Chr4g0026811, MtrunA17_Chr4g0026821, MtrunA17_Chr4g0026831, MtrunA17_Chr4g0073231, MtrunA17_Chr7g0256371, MtrunA17_Chr7g0256391, MtrunA17_Chr7g0256411, MtrunA17_Chr8g0337081, MtrunA17_Chr8g0337101, MtrunA17_Chr1g0163211, MtrunA17_Chr1g0163281, MtrunA17_Chr1g0163351, MtrunA17_Chr1g0163361, MtrunA17_Chr1g0163371, MtrunA17_Chr1g0163391, MtrunA17_Chr1g0163401, MtrunA17_Chr1g0163421, MtrunA17_Chr1g0163431, MtrunA17_Chr1g0163451, MtrunA17_Chr1g0163461, MtrunA17_Chr1g0163491, MtrunA17_Chr1g0163501, MtrunA17_Chr1g0163511, MtrunA17_Chr1g0171041, MtrunA17_Chr1g0183611, MtrunA17_Chr4g0004481, MtrunA17_Chr6g0449321, MtrunA17_Chr6g0449331, MtrunA17_Chr6g0449341, MtrunA17_Chr6g0449351, MtrunA17_Chr6g0449361, MtrunA17_Chr6g0449381, MtrunA17_Chr6g0484261, MtrunA17_Chr7g0227281, MtrunA17_Chr7g0227291, MtrunA17_Chr8g0380501

Pathway name: cuticular wax biosynthesis

Identifier: PWY-282
Pathway class: Epidermal Structures; Fatty Acid and Lipid Biosynthesis
Linked pathways: a very-long-chain fatty acyl-CoA -> very long chain fatty acid biosynthesis I
Evidence in the reference record: experimental
References: PMID 10330468, 16980563, 18621978, 17905869

Summary (from the reference record of this pathway):
Above-ground epidermal surfaces of vascular plants are covered by a lipophilic layer known as the cuticle. Plant cuticles are composed of cutin (cutin biosynthesis) and cuticular wax. The major components of cuticular wax are very long chain fatty acids (chain length is greater than 18 carbon) and very long chain fatty acid derived aldehydes, alkanes, secondary alcohols, ketones, primary alcohols, and wax esters. The composition of cuticular wax varies among species and even within species in different tissues and at different developmental stages.
